Histidine metabolism - Dyella terrae
KEGG pathway dta00340
Organism: Dyella terrae (Prokaryotes > Bacteria > other Gammaproteobacteria > Dyella)
Genes are placed on KEGG's reference pathway by orthology. The organism may not use every step.
Class: Metabolism > Amino acid metabolism

[Histidine biosynthesis, PRPP => histidine (module M00026, complete in this genome)]
Step 1: 5-Phospho-alpha-D-ribose 1-diphosphate <=> 1-(5-Phospho-D-ribosyl)-ATP. 1-(5-Phospho-D-ribosyl)-ATP + Diphosphate <=> ATP + 5-Phospho-alpha-D-ribose 1-diphosphate (R01071, EC 2.4.2.17). Catalysed by ATP phosphoribosyltransferase: DYST_01066.
Step 2: 1-(5-Phospho-D-ribosyl)-ATP => Phosphoribosyl-AMP. 1-(5-Phospho-D-ribosyl)-ATP + H2O <=> Phosphoribosyl-AMP + Diphosphate (R04035, EC 3.6.1.31). Catalysed by phosphoribosyl-AMP cyclohydrolase / phosphoribosyl-ATP pyrophosphohydrolase: DYST_01059.
Step 3: Phosphoribosyl-AMP => 5-(5-Phospho-D-ribosylaminoformimino)-1-(5-phosphoribosyl)-imidazole-4-carboxamide. Phosphoribosyl-AMP + H2O <=> 5-(5-Phospho-D-ribosylaminoformimino)-1-(5-phosphoribosyl)-imidazole-4-carboxamide (R04037, EC 3.5.4.19). Catalysed by phosphoribosyl-AMP cyclohydrolase / phosphoribosyl-ATP pyrophosphohydrolase: DYST_01059.
Step 4: 5-(5-Phospho-D-ribosylaminoformimino)-1-(5-phosphoribosyl)-imidazole-4-carboxamide <=> N-(5'-Phospho-D-1'-ribulosylformimino)-5-amino-1-(5''-phospho-D-ribosyl)-4-imidazolecarboxamide (R04640, EC 5.3.1.16). Catalysed by phosphoribosylformimino-5-aminoimidazole carboxamide ribotide isomerase: DYST_01061.
Step 5: N-(5'-Phospho-D-1'-ribulosylformimino)-5-amino-1-(5''-phospho-D-ribosyl)-4-imidazolecarboxamide => D-erythro-1-(Imidazol-4-yl)glycerol 3-phosphate. N-(5'-Phospho-D-1'-ribulosylformimino)-5-amino-1-(5''-phospho-D-ribosyl)-4-imidazolecarboxamide + L-Glutamine <=> D-erythro-1-(Imidazol-4-yl)glycerol 3-phosphate + 1-(5'-Phosphoribosyl)-5-amino-4-imidazolecarboxamide + L-Glutamate (R04558, EC 4.3.2.10). Catalysed by imidazole glycerol-phosphate synthase subunit HisF: DYST_01060; imidazole glycerol-phosphate synthase subunit HisH: DYST_01062.
Step 6: D-erythro-1-(Imidazol-4-yl)glycerol 3-phosphate => 3-(Imidazol-4-yl)-2-oxopropyl phosphate. D-erythro-1-(Imidazol-4-yl)glycerol 3-phosphate <=> 3-(Imidazol-4-yl)-2-oxopropyl phosphate + H2O (R03457, EC 4.2.1.19). Catalysed by imidazoleglycerol-phosphate dehydratase / histidinol-phosphatase: DYST_01063.
Step 7: 3-(Imidazol-4-yl)-2-oxopropyl phosphate <=> L-Histidinol phosphate. L-Histidinol phosphate + 2-Oxoglutarate <=> 3-(Imidazol-4-yl)-2-oxopropyl phosphate + L-Glutamate (R03243, EC 2.6.1.9). Catalysed by histidinol-phosphate aminotransferase: DYST_01064.
Step 8: L-Histidinol phosphate => L-Histidinol. L-Histidinol phosphate + H2O <=> L-Histidinol + Orthophosphate (R03013, EC 3.1.3.15). Catalysed by imidazoleglycerol-phosphate dehydratase / histidinol-phosphatase: DYST_01063.
Step 9: L-Histidinol => L-Histidinal. L-Histidinol + NAD+ <=> L-Histidinal + NADH + H+ (R03012, EC 1.1.1.23). Catalysed by histidinol dehydrogenase: DYST_01065.
Step 10: L-Histidinal => L-Histidine. L-Histidinal + H2O + NAD+ <=> L-Histidine + NADH + H+ (R01163, EC 1.1.1.23). Catalysed by histidinol dehydrogenase: DYST_01065.

[Histidine degradation, histidine => N-formiminoglutamate => glutamate (module M00045, complete in this genome)]
Step 1: L-Histidine => Urocanate. L-Histidine <=> Urocanate + Ammonia (R01168, EC 4.3.1.3). Catalysed by histidine ammonia-lyase: DYST_01071.
Step 2: Urocanate => 4-Imidazolone-5-propanoate. 4-Imidazolone-5-propanoate <=> Urocanate + H2O (R02914, EC 4.2.1.49). Catalysed by urocanate hydratase: DYST_01163.
Step 3: 4-Imidazolone-5-propanoate => N-Formimino-L-glutamate. 4-Imidazolone-5-propanoate + H2O <=> N-Formimino-L-glutamate (R02288, EC 3.5.2.7). Catalysed by imidazolonepropionase: DYST_01187.
Step 4: N-Formimino-L-glutamate => N-Formyl-L-glutamate. N-Formimino-L-glutamate + H2O <=> N-Formyl-L-glutamate + Ammonia (R02286, EC 3.5.3.13). Catalysed by formimidoylglutamate deiminase: DYST_01184.
Step 5: N-Formyl-L-glutamate => L-Glutamate. N-Formyl-L-glutamate + H2O <=> Formate + L-Glutamate (R00525, EC 3.5.1.68). Catalysed by N-formylglutamate deformylase: DYST_01724.

[Further reactions]
L-Histidine => Hercynine. L-Histidine + 3 S-Adenosyl-L-methionine + H+ <=> Hercynine + 3 S-Adenosyl-L-homocysteine (R01169, EC 2.1.1.44). Catalysed by L-histidine Nalpha-methyltransferase: DYST_04784.
Imidazole-4-acetaldehyde => Imidazole-4-acetate. Imidazole-4-acetaldehyde + NAD+ + H2O <=> Imidazole-4-acetate + NADH + H+ (R04065, EC 1.2.1.3). Catalysed by aldehyde dehydrogenase (NAD+): DYST_00669, DYST_01095.

[Modules complete in this genome]
Histidine biosynthesis, PRPP => histidine (M00026)
Histidine degradation, histidine => N-formiminoglutamate => glutamate (M00045)
